ricinoleate biosynthesis

Organism: Zea mays Ki3
Source: MaizeGDB_E2P2_Ki3 E2P2 pathway table (computationally predicted pathway/genome database)
The source copy stores no step order; order and directions below are inferred from shared metabolites.

Steps:
1. a 1-acyl,2-oleoyl-sn-glycerol + CDP-choline => a 1-acyl-2-oleoyl-sn-glycero-3-phosphocholine + CMP + H+ (EC 2.7.8.2; RXN-19426)
   enzyme: diacylglycerol cholinephosphotransferase, encoded by Zm00029ab238560, Zm00029ab290200, Zm00029ab292470, Zm00029ab403070
2. ricinoleoyl-CoA + a 1-acyl-2-lyso-sn-glycero-3-phosphocholine <=> a 1-acyl-2-ricinoleoyl-sn-glycero-3-phosphocholine + coenzyme A (EC 2.3.1.23; RXN-19425)
   enzyme: 1-acylglycerophosphocholine O-acyltransferase, encoded by Zm00029ab260760, Zm00029ab379330, Zm00029ab420680

Genes (7): Zm00029ab238560, Zm00029ab290200, Zm00029ab292470, Zm00029ab403070, Zm00029ab260760, Zm00029ab379330, Zm00029ab420680

Identifier: PWY-7618
Pathway class: Hydroxylated Fatty Acid Biosynthesis; Unsaturated Fatty Acid Biosynthesis
Linked pathways: oleoyl-CoA -> oleate biosynthesis I (plants)
Evidence in the reference record: experimental
References: PMID 7624314

Summary (from the reference record of this pathway):
General Background Plants contain significant amounts of hydroxy fatty acids in their sphingolipids. Ricinoleate occurs throughout the plant kingdom and is common in some species in particular. Castor oil extracted from Ricinus communis contains almost 90% ricinoleate. Ricinoleate is produced in large scale and used to produce sebacate, which is used in the production of some types of nylon and for production of high temperature greases for jet engines. About This Pathway The seeds of Arabidopsis [PMID 11171267] and Ricinus [PMID 16661734] accumulate the hydroxylated fatty acid ricinoleate. The key enzyme in ricinoleate biosynthesis is EC 1.14.18.4, phosphatidylcholine 12-monooxygenase [PMID 9680976]. The enzyme was originally characterized from Ricinus communis (castor bean). It is only expressed in developing seeds [PMID 17672910, 22319559] and s very similar to membrane-bound desaturases [PMID 7624314]. The in vivo substrate for the enzyme is 1-acyl-2-oleoyl-sn-glycero-3-phosphocholine [PMID 8784737]. Although enzymes that liberate free fatty acids from their lipid and CoA derivatives exist in the cell, free fatty acids are considered toxic and therefore are very rare inside the cell (Ed Cahoon 2013, personal communication).
